# Arhgef7
Organism: Rattus norvegicus (translated from human by orthology)
Evidence: text mining, prediction, high-throughput screens or automatic expansion of pathway diagrams; not curated as such by hand
Identifier: O55043
Protein name: Rho guanine nucleotide exchange factor 7

Text-mined or predicted regulation:
Phosphorylation at Ser340 by Prkg1 [KEA; PMID 17570479]
Phosphorylation at Ser516 by Csnk2a2 [KEA; PMID 17570479]
Phosphorylation at Thr526 by Prkg1 [KEA; PMID 17570479]